A KEGG organism pathway
Organism: Nanorana parkeri (Xizang Plateau frog) (Eukaryotes > Animals > Amphibians > Anura)
The steps and any description are KEGG's general ones. This genome's genes are matched to them by orthology.

Reaction sequence 1 (genes listed for only part of it):
(1) 5-Phospho-alpha-D-ribose 1-diphosphate + L-Glutamine => 5-Phosphoribosylamine. 5-Phosphoribosylamine + Diphosphate + L-Glutamate <=> L-Glutamine + 5-Phospho-alpha-D-ribose 1-diphosphate + H2O (R01072, EC 2.4.2.14). Catalysed by amidophosphoribosyltransferase: PPAT (108794754).
(2) 5-Phosphoribosylamine => 5'-Phosphoribosylglycinamide. ATP + 5-Phosphoribosylamine + Glycine <=> ADP + Orthophosphate + 5'-Phosphoribosylglycinamide (R04144, EC 6.3.4.13). Catalysed by phosphoribosylamine--glycine ligase / phosphoribosylglycinamide formyltransferase / phosphoribosylformylglycinamidine cyclo-ligase: GART (108787812).
(3) 5'-Phosphoribosylglycinamide => 5'-Phosphoribosyl-N-formylglycinamide. 10-Formyltetrahydrofolate + 5'-Phosphoribosylglycinamide <=> Tetrahydrofolate + 5'-Phosphoribosyl-N-formylglycinamide (R04325, EC 2.1.2.2). Catalysed by phosphoribosylamine--glycine ligase / phosphoribosylglycinamide formyltransferase / phosphoribosylformylglycinamidine cyclo-ligase: GART.
(4) 5'-Phosphoribosyl-N-formylglycinamide => 2-(Formamido)-N1-(5'-phosphoribosyl)acetamidine. ATP + 5'-Phosphoribosyl-N-formylglycinamide + L-Glutamine + H2O <=> ADP + Orthophosphate + 2-(Formamido)-N1-(5'-phosphoribosyl)acetamidine + L-Glutamate (R04463, EC 6.3.5.3). Catalysed by phosphoribosylformylglycinamidine synthase: PFAS (108786215).
(5) 2-(Formamido)-N1-(5'-phosphoribosyl)acetamidine => Aminoimidazole ribotide. ATP + 2-(Formamido)-N1-(5'-phosphoribosyl)acetamidine <=> ADP + Orthophosphate + Aminoimidazole ribotide (R04208, EC 6.3.3.1). Catalysed by phosphoribosylamine--glycine ligase / phosphoribosylglycinamide formyltransferase / phosphoribosylformylglycinamidine cyclo-ligase: GART.
(6) Aminoimidazole ribotide => 5-Carboxyamino-1-(5-phospho-D-ribosyl)imidazole. Reaction R07404. No gene is listed for this step.
(7) 5-Carboxyamino-1-(5-phospho-D-ribosyl)imidazole <=> 1-(5-Phospho-D-ribosyl)-5-amino-4-imidazolecarboxylate. Reaction R07405. No gene is listed for this step.
  Alternative to steps 6-7: Aminoimidazole ribotide <=> 1-(5-Phospho-D-ribosyl)-5-amino-4-imidazolecarboxylate. 1-(5-Phospho-D-ribosyl)-5-amino-4-imidazolecarboxylate <=> Aminoimidazole ribotide + CO2 (R04209, EC 4.1.1.21). Catalysed by phosphoribosylaminoimidazole carboxylase / phosphoribosylaminoimidazole-succinocarboxamide synthase: PAICS (108794756).
(8) 1-(5-Phospho-D-ribosyl)-5-amino-4-imidazolecarboxylate <=> 1-(5'-Phosphoribosyl)-5-amino-4-(N-succinocarboxamide)-imidazole. ATP + 1-(5-Phospho-D-ribosyl)-5-amino-4-imidazolecarboxylate + L-Aspartate <=> ADP + Orthophosphate + 1-(5'-Phosphoribosyl)-5-amino-4-(N-succinocarboxamide)-imidazole (R04591, EC 6.3.2.6). Catalysed by phosphoribosylaminoimidazole carboxylase / phosphoribosylaminoimidazole-succinocarboxamide synthase: PAICS.
(9) 1-(5'-Phosphoribosyl)-5-amino-4-(N-succinocarboxamide)-imidazole <=> 1-(5'-Phosphoribosyl)-5-amino-4-imidazolecarboxamide. 1-(5'-Phosphoribosyl)-5-amino-4-(N-succinocarboxamide)-imidazole <=> Fumarate + 1-(5'-Phosphoribosyl)-5-amino-4-imidazolecarboxamide (R04559, EC 4.3.2.2). Catalysed by adenylosuccinate lyase: ADSL (108794682).
(10) 1-(5'-Phosphoribosyl)-5-amino-4-imidazolecarboxamide => 1-(5'-Phosphoribosyl)-5-formamido-4-imidazolecarboxamide. 10-Formyltetrahydrofolate + 1-(5'-Phosphoribosyl)-5-amino-4-imidazolecarboxamide <=> Tetrahydrofolate + 1-(5'-Phosphoribosyl)-5-formamido-4-imidazolecarboxamide (R04560, EC 2.1.2.3). Catalysed by phosphoribosylaminoimidazolecarboxamide formyltransferase / IMP cyclohydrolase: ATIC (108793614).
(11) 1-(5'-Phosphoribosyl)-5-formamido-4-imidazolecarboxamide <=> IMP. IMP + H2O <=> 1-(5'-Phosphoribosyl)-5-formamido-4-imidazolecarboxamide (R01127, EC 3.5.4.10). Catalysed by phosphoribosylaminoimidazolecarboxamide formyltransferase / IMP cyclohydrolase: ATIC.

Reaction sequence 2:
(1) AMP => IMP. AMP + H2O <=> IMP + Ammonia (R00181, EC 3.5.4.6). Catalysed by AMP deaminase: AMPD1 (108799546), AMPD2 (108795707), AMPD3 (108786202).
(2) IMP => Inosine. IMP + H2O <=> Inosine + Orthophosphate (R01126, EC 3.1.3.5). Catalysed by 5'-nucleotidase: NT5C1A (108796251), 108789789, 108800641, 108788735, NT5C2 (108784577), 108785585; 5'-nucleotidase: NT5E (108795827).
(3) From the substrate of step 1: AMP => Adenosine. AMP + H2O <=> Adenosine + Orthophosphate (R00183, EC 3.1.3.5). Catalysed by 5'-nucleotidase: NT5C1A, 108789789, 108800641, 108788735, NT5C2, 108785585; 5'-nucleotidase: NT5E.
(4) Adenosine => Inosine. Adenosine + H2O <=> Inosine + Ammonia (R01560, EC 3.5.4.4). Catalysed by adenosine deaminase: ADA (108802936); purine-nucleoside/S-methyl-5'-thioadenosine phosphorylase / adenosine deaminase: LACC1 (108787139); adenosine deaminase CECR1: ADA2 (108791582).
(5) Inosine <=> Hypoxanthine. Inosine + Orthophosphate <=> Hypoxanthine + alpha-D-Ribose 1-phosphate (R01863, EC 2.4.2.1). Catalysed by purine-nucleoside phosphorylase: PNP (108788444), 108787008; purine-nucleoside/S-methyl-5'-thioadenosine phosphorylase / adenosine deaminase: LACC1.
(6) Hypoxanthine => Xanthine. Hypoxanthine + NAD+ + H2O <=> Xanthine + NADH + H+ (R01768, EC 1.17.1.4). Catalysed by xanthine dehydrogenase/oxidase: XDH (108796807). Alternatively: Hypoxanthine + Oxygen + H2O <=> Xanthine + Hydrogen peroxide (R01769, EC 1.17.3.2). Catalysed by xanthine dehydrogenase/oxidase: XDH.
(7) Xanthine => Urate. Xanthine + NAD+ + H2O <=> Urate + NADH + H+ (R02103, EC 1.17.1.4). Catalysed by xanthine dehydrogenase/oxidase: XDH. Alternatively: Xanthine + H2O + Oxygen <=> Urate + Hydrogen peroxide (R02107, EC 1.17.3.2). Catalysed by xanthine dehydrogenase/oxidase: XDH.

Reaction sequence 3:
(1) Xanthine => Urate. Reaction R02103 (XDH), as in step 7 of reaction sequence 2. Alternatively: Reaction R02107 (XDH), as in step 7 of reaction sequence 2.
(2) Urate => 5-Hydroxyisourate. Urate + Oxygen + H2O <=> 5-Hydroxyisourate + Hydrogen peroxide (R02106, EC 1.7.3.3). Catalysed by urate oxidase: 108791380.
(3) 5-Hydroxyisourate => 5-Hydroxy-2-oxo-4-ureido-2,5-dihydro-1H-imidazole-5-carboxylate. 5-Hydroxyisourate + H2O <=> 5-Hydroxy-2-oxo-4-ureido-2,5-dihydro-1H-imidazole-5-carboxylate (R06601, EC 3.5.2.17). Catalysed by 5-hydroxyisourate hydrolase: 108795273.
(4) 5-Hydroxy-2-oxo-4-ureido-2,5-dihydro-1H-imidazole-5-carboxylate => (S)-Allantoin. 5-Hydroxy-2-oxo-4-ureido-2,5-dihydro-1H-imidazole-5-carboxylate <=> (S)-Allantoin + CO2 (R06604, EC 4.1.1.97). Catalysed by 2-oxo-4-hydroxy-4-carboxy-5-ureidoimidazoline decarboxylase: URAD (108796339).
(5) (S)-Allantoin <=> Allantoate. (S)-Allantoin + H2O <=> Allantoate (R02425, EC 3.5.2.5). Catalysed by allantoinase: 108796426.
(6) Allantoate <=> Urea. Allantoate + H2O <=> (S)-Ureidoglycolate + Urea (R02422, EC 3.5.3.4). Catalysed by allantoicase: ALLC (108790286).

Reaction sequence 4:
(1) IMP => N6-(1,2-Dicarboxyethyl)-AMP. GTP + IMP + L-Aspartate <=> GDP + Orthophosphate + N6-(1,2-Dicarboxyethyl)-AMP (R01135, EC 6.3.4.4). Catalysed by adenylosuccinate synthase: ADSS1 (108786797).
(2) N6-(1,2-Dicarboxyethyl)-AMP => AMP. N6-(1,2-Dicarboxyethyl)-AMP <=> Fumarate + AMP (R01083, EC 4.3.2.2). Catalysed by adenylosuccinate lyase: ADSL.
(3) AMP <=> ADP. ATP + AMP <=> 2 ADP (R00127, EC 2.7.4.3). Catalysed by adenylate kinase: AK5 (108789782), AK4 (108792333), AK2 (108793535), AK8 (108794674), 108799339, AK1 (108799346), AK7 (108786867); adenylate kinase: AK6 (108794211); adenylate/nucleoside-diphosphate kinase: AK9 (108802107). Alternatively: Nucleoside triphosphate + AMP <=> NDP + ADP (R00333, EC 2.7.4.10). Catalysed by nucleoside-triphosphate--adenylate kinase: AK3 (108791539).
(4) ADP <=> ATP. ATP + NDP <=> ADP + Nucleoside triphosphate (R00331, EC 2.7.4.6). Catalysed by nucleoside-diphosphate kinase: NME4 (108791060), 108789170, NME6 (108790472), NME7 (108787689), NME3 (108783719); adenylate/nucleoside-diphosphate kinase: AK9.

Reaction sequence 5:
(1) IMP => Xanthosine 5'-phosphate. IMP + NAD+ + H2O <=> Xanthosine 5'-phosphate + NADH + H+ (R01130, EC 1.1.1.205). Catalysed by IMP dehydrogenase: IMPDH2 (108804408), 108790473.
(2) Xanthosine 5'-phosphate => GMP. ATP + Xanthosine 5'-phosphate + Ammonia <=> AMP + Diphosphate + GMP (R01230, EC 6.3.5.2). Catalysed by GMP synthase (glutamine-hydrolysing): GMPS (108787468). Alternatively: ATP + Xanthosine 5'-phosphate + L-Glutamine + H2O <=> AMP + Diphosphate + GMP + L-Glutamate (R01231, EC 6.3.5.2). Catalysed by GMP synthase (glutamine-hydrolysing): GMPS.
(3) GMP <=> GDP. ATP + GMP <=> ADP + GDP (R00332, EC 2.7.4.8). Catalysed by guanylate kinase: GUK1 (108788791).
(4) GDP <=> GTP. ATP + GDP <=> ADP + GTP (R00330, EC 2.7.4.6). Catalysed by nucleoside-diphosphate kinase: NME4, 108789170, NME6, NME7, NME3; adenylate/nucleoside-diphosphate kinase: AK9.

Reaction sequence 6:
(1) GMP => Guanosine. GMP + H2O <=> Guanosine + Orthophosphate (R01227, EC 3.1.3.5). Catalysed by 5'-nucleotidase: NT5C1A, 108789789, 108800641, 108788735, NT5C2, 108785585; 5'-nucleotidase: NT5E.
(2) Guanosine <=> Guanine. Guanosine + Orthophosphate <=> Guanine + alpha-D-Ribose 1-phosphate (R02147, EC 2.4.2.1). Catalysed by purine-nucleoside phosphorylase: PNP, 108787008; purine-nucleoside/S-methyl-5'-thioadenosine phosphorylase / adenosine deaminase: LACC1.
(3) Guanine => Xanthine. Guanine + H2O <=> Xanthine + Ammonia (R01676, EC 3.5.4.3). Catalysed by guanine deaminase: GDA (108791709).
(4) Xanthine => Urate. Reaction R02103 (XDH), as in step 7 of reaction sequence 2. Alternatively: Reaction R02107 (XDH), as in step 7 of reaction sequence 2.

Reaction sequence 7:
(1) ADP => dADP. dADP + Thioredoxin disulfide + H2O <=> Thioredoxin + ADP (R02017, EC 1.17.4.1). Catalysed by ribonucleoside-diphosphate reductase subunit M1: RRM1 (108803090); ribonucleoside-diphosphate reductase subunit M2: RRM2 (108789865), RRM2B (108789065).
(2) dADP <=> dATP. ATP + dADP <=> ADP + dATP (R01137, EC 2.7.4.6). Catalysed by nucleoside-diphosphate kinase: NME4, 108789170, NME6, NME7, NME3; adenylate/nucleoside-diphosphate kinase: AK9.
(3) New starting compound: GDP => dGDP. dGDP + Thioredoxin disulfide + H2O <=> GDP + Thioredoxin (R02019, EC 1.17.4.1). Catalysed by ribonucleoside-diphosphate reductase subunit M1: RRM1; ribonucleoside-diphosphate reductase subunit M2: RRM2, RRM2B.
(4) dGDP <=> dGTP. ATP + dGDP <=> ADP + dGTP (R01857, EC 2.7.4.6). Catalysed by nucleoside-diphosphate kinase: NME4, 108789170, NME6, NME7, NME3; adenylate/nucleoside-diphosphate kinase: AK9.
(5) New starting compound: CDP => dCDP. dCDP + Thioredoxin disulfide + H2O <=> Thioredoxin + CDP (R02024, EC 1.17.4.1). Catalysed by ribonucleoside-diphosphate reductase subunit M1: RRM1; ribonucleoside-diphosphate reductase subunit M2: RRM2, RRM2B.
(6) dCDP => dCTP. ATP + dCDP <=> ADP + dCTP (R02326, EC 2.7.4.6). Catalysed by nucleoside-diphosphate kinase: NME4, 108789170, NME6, NME7, NME3; adenylate/nucleoside-diphosphate kinase: AK9.
(7) New starting compound: UDP => dUDP. dUDP + Thioredoxin disulfide + H2O <=> Thioredoxin + UDP (R02018, EC 1.17.4.1). Catalysed by ribonucleoside-diphosphate reductase subunit M1: RRM1; ribonucleoside-diphosphate reductase subunit M2: RRM2, RRM2B.
(8) dUDP => dUTP. ATP + dUDP <=> ADP + dUTP (R02331, EC 2.7.4.6). Catalysed by nucleoside-diphosphate kinase: NME4, 108789170, NME6, NME7, NME3; adenylate/nucleoside-diphosphate kinase: AK9.

Further reactions:
  D-Ribose 5-phosphate => 5-Phospho-alpha-D-ribose 1-diphosphate. ATP + D-Ribose 5-phosphate <=> AMP + 5-Phospho-alpha-D-ribose 1-diphosphate (R01049, EC 2.7.6.1). Catalysed by ribose-phosphate pyrophosphokinase: PRPS1 (108805047), PRPS2 (108794928).
  1-(5'-Phosphoribosyl)-5-amino-4-imidazolecarboxamide <=> 5-Amino-4-imidazolecarboxyamide. 1-(5'-Phosphoribosyl)-5-amino-4-imidazolecarboxamide + Diphosphate <=> 5-Amino-4-imidazolecarboxyamide + 5-Phospho-alpha-D-ribose 1-diphosphate (R04378, EC 2.4.2.7). Catalysed by adenine phosphoribosyltransferase: APRT (108787729).
  Hypoxanthine => IMP. IMP + Diphosphate <=> Hypoxanthine + 5-Phospho-alpha-D-ribose 1-diphosphate (R01132, EC 2.4.2.8). Catalysed by hypoxanthine phosphoribosyltransferase: HPRT1 (108794368).
  Adenine <=> Deoxyadenosine. Deoxyadenosine + Orthophosphate <=> Adenine + 2-Deoxy-D-ribose 1-phosphate (R02557, EC 2.4.2.1). Catalysed by purine-nucleoside phosphorylase: PNP, 108787008.
  Deoxyadenosine => dAMP. ATP + Deoxyadenosine <=> ADP + dAMP (R02089, EC 2.7.1.76). Catalysed by deoxycitidine/deoxyadenosine/deoxyguanosine kinase: 108797251, DCK (108784695).
  dAMP <=> dADP. ATP + dAMP <=> ADP + dADP (R01547, EC 2.7.4.3). Catalysed by adenylate kinase: AK5, AK4, AK2, AK8, 108799339, AK1, AK7; adenylate kinase: AK6; adenylate/nucleoside-diphosphate kinase: AK9.
  dAMP <=> Deoxyadenosine. dAMP + H2O <=> Deoxyadenosine + Orthophosphate (R02088, EC 3.1.3.5, 3.1.3.89). Catalysed by 5'-nucleotidase: NT5C1A, 108789789, 108800641, 108788735, NT5C2, 108785585; 5'-deoxynucleotidase: HDDC2 (108792921); 5'-nucleotidase: NT5E.
  Deoxyadenosine => Deoxyinosine. Deoxyadenosine + H2O <=> Deoxyinosine + Ammonia (R02556, EC 3.5.4.4). Catalysed by adenosine deaminase: ADA; adenosine deaminase CECR1: ADA2.
  Deoxyinosine <=> Hypoxanthine. Deoxyinosine + Orthophosphate <=> Hypoxanthine + 2-Deoxy-D-ribose 1-phosphate (R02748, EC 2.4.2.1). Catalysed by purine-nucleoside phosphorylase: PNP, 108787008.
  Adenine => 8-Hydroxyadenine. Adenine + NAD+ + H2O <=> 8-Hydroxyadenine + NADH + H+ (R12987, EC 1.17.1.4). Catalysed by xanthine dehydrogenase/oxidase: XDH.
  8-Hydroxyadenine => 2,8-Dihydroxyadenine. 8-Hydroxyadenine + NAD+ + H2O <=> 2,8-Dihydroxyadenine + NADH + H+ (R12988, EC 1.17.1.4). Catalysed by xanthine dehydrogenase/oxidase: XDH.
  8-Hydroxyadenine => 2,8-Dihydroxyadenine. 8-Hydroxyadenine + H2O + Oxygen <=> 2,8-Dihydroxyadenine + Hydrogen peroxide (R12990, EC 1.17.3.2). Catalysed by xanthine dehydrogenase/oxidase: XDH.
  Adenine => 8-Hydroxyadenine. Adenine + H2O + Oxygen <=> 8-Hydroxyadenine + Hydrogen peroxide (R12989, EC 1.17.3.2). Catalysed by xanthine dehydrogenase/oxidase: XDH.
  AMP <=> Adenine. AMP + Diphosphate <=> Adenine + 5-Phospho-alpha-D-ribose 1-diphosphate (R00190, EC 2.4.2.7). Catalysed by adenine phosphoribosyltransferase: APRT.
  Adenosine <=> AMP. ATP + Adenosine <=> ADP + AMP (R00185, EC 2.7.1.20). Catalysed by adenosine kinase: ADK (108797657).
  Adenosine <=> Adenine. Adenosine + Orthophosphate <=> Adenine + alpha-D-Ribose 1-phosphate (R01561, EC 2.4.2.1). Catalysed by purine-nucleoside phosphorylase: PNP, 108787008; purine-nucleoside/S-methyl-5'-thioadenosine phosphorylase / adenosine deaminase: LACC1.
  Xanthine => Xanthosine 5'-phosphate. Xanthosine 5'-phosphate + Diphosphate <=> Xanthine + 5-Phospho-alpha-D-ribose 1-diphosphate (R02142, EC 2.4.2.8). Catalysed by hypoxanthine phosphoribosyltransferase: HPRT1.
  Xanthosine 5'-phosphate => Xanthosine. Xanthosine 5'-phosphate + H2O <=> Xanthosine + Orthophosphate (R02719, EC 3.1.3.5). Catalysed by 5'-nucleotidase: NT5C1A, 108789789, 108800641, 108788735, NT5C2, 108785585; 5'-nucleotidase: NT5E.
  Xanthosine <=> Xanthine. Xanthosine + Orthophosphate <=> Xanthine + alpha-D-Ribose 1-phosphate (R02297, EC 2.4.2.1). Catalysed by purine-nucleoside phosphorylase: PNP, 108787008.
  ADP => AMP. ADP + H2O <=> AMP + Orthophosphate (R00122, EC 3.6.1.5). Catalysed by apyrase: ENTPD3 (108792068), ENTPD1 (108788349), 108787246, 108787250.
  P1,P4-Bis(5'-adenosyl)tetraphosphate => ATP. P1,P4-Bis(5'-adenosyl)tetraphosphate + H2O <=> ATP + AMP (R00184, EC 3.6.1.17). Catalysed by bis(5'-nucleosidyl)-tetraphosphatase: NUDT2 (108797456).
  ATP => ADP. ATP + H2O <=> ADP + Orthophosphate (R00086, EC 3.6.1.15, 3.6.1.5, 3.6.1.-). Catalysed by adenosinetriphosphatase: ENTPD2 (108797124); apyrase: ENTPD3, ENTPD1, 108787246, 108787250; nucleoside-triphosphatase: NTPCR (108801483).
  ATP => AMP. ATP + H2O <=> AMP + Diphosphate (R00087, EC 3.6.1.9). Catalysed by ectonucleotide pyrophosphatase/phosphodiesterase family member 1/3: ENPP1 (108796226), ENPP3 (108796231).
  ATP => 3',5'-Cyclic AMP. ATP <=> 3',5'-Cyclic AMP + Diphosphate (R00089, EC 4.6.1.1). Catalysed by adenylate cyclase 1: ADCY1 (108796974); adenylate cyclase 3: ADCY3 (108795542); adenylate cyclase 4: ADCY4 (108788450); adenylate cyclase 5: 108801019; adenylate cyclase 6: 108802250; adenylate cyclase 7: ADCY7 (108794932); adenylate cyclase 8: ADCY8 (108788952); adenylate cyclase 9: ADCY9 (108790811).
  3',5'-Cyclic AMP => AMP. 3',5'-Cyclic AMP + H2O <=> AMP (R00191, EC 3.1.4.17, 3.1.4.53). Catalysed by cAMP-specific phosphodiesterase 4: 108790310, PDE4B (108792338), 108797380; dual 3',5'-cyclic-AMP and -GMP phosphodiesterase 11: 108791208, PDE11A (108788320); calcium/calmodulin-dependent 3',5'-cyclic nucleotide phosphodiesterase: PDE1C (108794254), PDE1B (108797370), PDE1A (108789484); cGMP-dependent 3',5'-cyclic phosphodiesterase: 108794906; high affinity cAMP-specific 3',5'-cyclic phosphodiesterase 7: PDE7B (108787405), PDE7A (108796811); high affinity cAMP-specific and IBMX-insensitive 3',5'-cyclic phosphodiesterase 8: PDE8B (108787663), PDE8A (108804816); cAMP and cAMP-inhibited cGMP 3',5'-cyclic phosphodiesterase 10: PDE10A (108799607); cGMP-inhibited 3',5'-cyclic phosphodiesterase A: PDE3A (108798566).
  GMP => IMP. IMP + Ammonia + NADP+ <=> GMP + NADPH + H+ (R01134, EC 1.7.1.7). Catalysed by GMP reductase: 108802680, GMPR2 (108787184).
  Guanine => GMP. GMP + Diphosphate <=> Guanine + 5-Phospho-alpha-D-ribose 1-diphosphate (R01229, EC 2.4.2.8). Catalysed by hypoxanthine phosphoribosyltransferase: HPRT1.
  GDP => GMP. GDP + H2O <=> GMP + Orthophosphate (R00328, EC 3.6.1.5, 3.6.1.6). Catalysed by apyrase: ENTPD3, ENTPD1, 108787246, 108787250; ectonucleoside triphosphate diphosphohydrolase 5/6: ENTPD5 (108802467), ENTPD6 (108801077); soluble calcium-activated nucleotidase 1: CANT1 (108796391); ectonucleoside triphosphate diphosphohydrolase 4: ENTPD4 (108792480).
  dGTP => dGMP. dGTP + H2O <=> dGMP + Diphosphate (R01855, EC 3.6.1.-). Catalysed by XTP/dITP diphosphohydrolase: ITPA (108795561).
  dGMP <=> Deoxyguanosine. dGMP + H2O <=> Deoxyguanosine + Orthophosphate (R01968, EC 3.1.3.5, 3.1.3.89). Catalysed by 5'-nucleotidase: NT5C1A, 108789789, 108800641, 108788735, NT5C2, 108785585; 5'-deoxynucleotidase: HDDC2; 5'-nucleotidase: NT5E.
  Deoxyguanosine <=> dGMP. ATP + Deoxyguanosine <=> ADP + dGMP (R01967, EC 2.7.1.113). Catalysed by deoxycitidine/deoxyadenosine/deoxyguanosine kinase: 108797251, DCK; deoxyguanosine kinase: 108789617.
  dGMP <=> dGDP. ATP + dGMP <=> ADP + dGDP (R02090, EC 2.7.4.8). Catalysed by guanylate kinase: GUK1.
  N6-Succino-2-amino-2'-deoxyadenylate => dZMP. N6-Succino-2-amino-2'-deoxyadenylate <=> dZMP + Fumarate (R12851, EC 4.3.2.2). Catalysed by adenylosuccinate lyase: ADSL.
  dZMP => dZDP. dZMP + ATP <=> dZDP + ADP (R12852, EC 2.7.4.8). Catalysed by guanylate kinase: GUK1.
  dZDP => dZTP. dZDP + ATP <=> dZTP + ADP (R12853, EC 2.7.4.6). Catalysed by nucleoside-diphosphate kinase: NME4, 108789170, NME6, NME7, NME3.
  Deoxyguanosine <=> Guanine. Deoxyguanosine + Orthophosphate <=> Guanine + 2-Deoxy-D-ribose 1-phosphate (R01969, EC 2.4.2.1). Catalysed by purine-nucleoside phosphorylase: PNP, 108787008.
  GTP => GDP. GTP + H2O <=> GDP + Orthophosphate (R00335, EC 3.6.1.5). Catalysed by apyrase: ENTPD3, ENTPD1, 108787246, 108787250.
  GTP => GMP. GTP + H2O <=> GMP + Diphosphate (R00426, EC 3.6.1.9). Catalysed by ectonucleotide pyrophosphatase/phosphodiesterase family member 1/3: ENPP1, ENPP3.
  Guanosine 3'-diphosphate 5'-triphosphate <=> Guanosine 3',5'-bis(diphosphate). Guanosine 3'-diphosphate 5'-triphosphate + H2O <=> Guanosine 3',5'-bis(diphosphate) + Orthophosphate (R03409, EC 3.6.1.11). Catalysed by exopolyphosphatase: PRUNE1 (108797266).
  Guanosine 3',5'-bis(diphosphate) <=> GDP. Guanosine 3',5'-bis(diphosphate) + H2O <=> GDP + Diphosphate (R00336, EC 3.1.7.2). Catalysed by guanosine-3',5'-bis(diphosphate) 3'-pyrophosphohydrolase: HDDC3 (108799817).
  GTP => 3',5'-Cyclic GMP. GTP <=> 3',5'-Cyclic GMP + Diphosphate (R00434, EC 4.6.1.1, 4.6.1.2). Catalysed by adenylate cyclase 1: ADCY1; adenylate cyclase 3: ADCY3; adenylate cyclase 4: ADCY4; adenylate cyclase 5: 108801019; adenylate cyclase 6: 108802250; adenylate cyclase 7: ADCY7; adenylate cyclase 8: ADCY8; adenylate cyclase 9: ADCY9; guanylate cyclase soluble subunit alpha: GUCY1A1 (108789645), 108798037; guanylate cyclase soluble subunit beta: GUCY1B1 (108789639), 108786354, 108787012; guanylate cyclase 2D/E: GUCY2D (108793773); guanylate cyclase 2F: GUCY2F (108799503), 108798208; atrial natriuretic peptide receptor 1: NPR1 (108795208); atrial natriuretic peptide receptor 2: 108803575, 108791371; guanylate cyclase 2G: 108798364.
  3',5'-Cyclic GMP => GMP. 3',5'-Cyclic GMP + H2O <=> GMP (R01234, EC 3.1.4.17, 3.1.4.35). Catalysed by rod cGMP-specific 3',5'-cyclic phosphodiesterase subunit alpha: PDE6A (108784296); dual 3',5'-cyclic-AMP and -GMP phosphodiesterase 11: 108791208, PDE11A; calcium/calmodulin-dependent 3',5'-cyclic nucleotide phosphodiesterase: PDE1C, PDE1B, PDE1A; rod cGMP-specific 3',5'-cyclic phosphodiesterase subunit beta: 108788172; cone cGMP-specific 3',5'-cyclic phosphodiesterase subunit alpha': PDE6C (108788822); retinal rod rhodopsin-sensitive cGMP 3',5'-cyclic phosphodiesterase subunit delta: PDE6D (108792491); retinal rod rhodopsin-sensitive cGMP 3',5'-cyclic phosphodiesterase subunit gamma: PDE6G (108796721), 108796260; retinal cone rhodopsin-sensitive cGMP 3',5'-cyclic phosphodiesterase subunit gamma: PDE6H (108793451); high affinity cGMP-specific 3',5'-cyclic phosphodiesterase 9: PDE9A (108804917); cGMP-specific 3',5'-cyclic phosphodiesterase: PDE5A (108790039); cGMP-dependent 3',5'-cyclic phosphodiesterase: 108794906; cAMP and cAMP-inhibited cGMP 3',5'-cyclic phosphodiesterase 10: PDE10A; cGMP-inhibited 3',5'-cyclic phosphodiesterase A: PDE3A.
  GTP => P1,P4-Bis(5'-guanosyl) tetraphosphate. P1,P4-Bis(5'-guanosyl) tetraphosphate + H2O <=> GTP + GMP (R01232, EC 3.6.1.17). Catalysed by bis(5'-nucleosidyl)-tetraphosphatase: NUDT2.
  P1,P3-Bis(5'-adenosyl) triphosphate => ADP. P1,P3-Bis(5'-adenosyl) triphosphate + H2O <=> ADP + AMP (R00187, EC 3.6.1.29). Catalysed by bis(5'-adenosyl)-triphosphatase: FHIT (108793024); ectonucleotide pyrophosphatase/phosphodiesterase family member 4: ENPP4 (108795529).
  ITP => IDP. ITP + H2O <=> IDP + Orthophosphate (R00719, EC 3.6.1.5). Catalysed by apyrase: ENTPD3, ENTPD1, 108787246, 108787250.
  IDP <=> ITP. ATP + IDP <=> ADP + ITP (R00722, EC 2.7.4.6). Catalysed by nucleoside-diphosphate kinase: NME4, 108789170, NME6, NME7, NME3; adenylate/nucleoside-diphosphate kinase: AK9.
  ITP => IMP. ITP + H2O <=> IMP + Diphosphate (R00720, EC 3.6.1.66). Catalysed by XTP/dITP diphosphohydrolase: ITPA.
  IDP => IMP. IDP + H2O <=> IMP + Orthophosphate (R00961, EC 3.6.1.5, 3.6.1.6, 3.6.1.64). Catalysed by apyrase: ENTPD3, ENTPD1, 108787246, 108787250; ectonucleoside triphosphate diphosphohydrolase 5/6: ENTPD5, ENTPD6; soluble calcium-activated nucleotidase 1: CANT1; ectonucleoside triphosphate diphosphohydrolase 4: ENTPD4; U8 snoRNA-decapping enzyme: 108784477.
  ADP-ribose => D-Ribose 5-phosphate. ADP-ribose + H2O <=> AMP + D-Ribose 5-phosphate (R01054, EC 3.6.1.13, 3.6.1.53). Catalysed by manganese-dependent ADP-ribose/CDP-alcohol diphosphatase: 108800850, ADPRM (108801529); ADP-ribose diphosphatase / 8-oxo-dGDP phosphatase / ADP-D-ribose pyrophosphorylase: NUDT5 (108784813); ADP-ribose diphosphatase: NUDT9 (108789165).
  alpha-D-Ribose 1-phosphate <=> D-Ribose 5-phosphate (R01057, EC 5.4.2.2, 5.4.2.7). Catalysed by phosphoglucomutase: PGM1 (108784916); phosphoglucomutase / phosphopentomutase: PGM2 (108795904).
  P1,P4-Bis(5'-xanthosyl) tetraphosphate => XTP. P1,P4-Bis(5'-xanthosyl) tetraphosphate + H2O <=> XTP + Xanthosine 5'-phosphate (R02805, EC 3.6.1.17). Catalysed by bis(5'-nucleosidyl)-tetraphosphatase: NUDT2.
  XTP => Xanthosine 5'-phosphate. XTP + H2O <=> Xanthosine 5'-phosphate + Diphosphate (R02720, EC 3.6.1.66). Catalysed by XTP/dITP diphosphohydrolase: ITPA.
  dIDP <=> dITP. ATP + dIDP <=> ADP + dITP (R03530, EC 2.7.4.6). Catalysed by nucleoside-diphosphate kinase: NME4, 108789170, NME6, NME7, NME3; adenylate/nucleoside-diphosphate kinase: AK9.
  dITP => 2'-Deoxyinosine 5'-phosphate. dITP + H2O <=> 2'-Deoxyinosine 5'-phosphate + Diphosphate (R03531, EC 3.6.1.66). Catalysed by XTP/dITP diphosphohydrolase: ITPA.
  dIDP => 2'-Deoxyinosine 5'-phosphate. dIDP + H2O <=> 2'-Deoxyinosine 5'-phosphate + Orthophosphate (R10235, EC 3.6.1.64). Catalysed by U8 snoRNA-decapping enzyme: 108784477.
  Sulfate => Adenylyl sulfate. ATP + Sulfate <=> Diphosphate + Adenylyl sulfate (R00529, EC 2.7.7.4). Catalysed by 3'-phosphoadenosine 5'-phosphosulfate synthase: PAPSS2 (108794025), PAPSS1 (108785431).
  Adenylyl sulfate => 3'-Phosphoadenylyl sulfate. ATP + Adenylyl sulfate <=> ADP + 3'-Phosphoadenylyl sulfate (R00509, EC 2.7.1.25). Catalysed by 3'-phosphoadenosine 5'-phosphosulfate synthase: PAPSS2, PAPSS1.

Compounds on the reference map, across all species:
ATP; ADP; CO2; Ammonia; AMP; GDP; Glycine; DNA; GTP; RNA; Glyoxylate; 3'-Phosphoadenylyl sulfate; Adenosine 3',5'-bisphosphate; Sulfate; L-Glutamine; ITP; Urea; IDP; D-Ribose 5-phosphate; 5-Phospho-alpha-D-ribose 1-diphosphate; IMP; dATP; GMP; Adenine; Carbamoyl phosphate; dADP; Oxalate; Adenosine; Adenylyl sulfate; Guanine; Hypoxanthine; dGTP; HCO3-; Inosine; ADP-ribose; Deoxyguanosine; dAMP; dGDP; dGMP; Urate; Xanthine; Guanosine; Allantoate; Deoxyadenosine; 3',5'-Cyclic AMP; (S)-Ureidoglycolate; alpha-D-Ribose 1-phosphate; Xanthosine 5'-phosphate; XTP; Oxalureate; 3',5'-Cyclic GMP; Guanosine 3',5'-bis(diphosphate); P1,P4-Bis(5'-adenosyl)tetraphosphate; P1,P4-Bis(5'-guanosyl) tetraphosphate; dIDP; dITP; 3'-AMP; Oxamate; Xanthosine; (S)-Ureidoglycine; (R)(-)-Allantoin; (S)-Allantoin; 2',3'-Cyclic AMP; N-Formiminoglycine; 5-Phosphoribosylamine; Aminoimidazole ribotide; Adenosine tetraphosphate; Inosine 5'-tetraphosphate; N6-(1,2-Dicarboxyethyl)-AMP; 5'-Phosphoribosylglycinamide; 5-Amino-4-imidazolecarboxyamide; 5'-Phosphoribosyl-N-formylglycinamide; P1,P4-Bis(5'-xanthosyl) tetraphosphate; Guanosine 3'-diphosphate 5'-triphosphate; 2-(Formamido)-N1-(5'-phosphoribosyl)acetamidine; 1-(5'-Phosphoribosyl)-5-amino-4-imidazolecarboxamide; 1-(5'-Phosphoribosyl)-5-formamido-4-imidazolecarboxamide; 1-(5-Phospho-D-ribosyl)-5-amino-4-imidazolecarboxylate; 1-(5'-Phosphoribosyl)-5-amino-4-(N-succinocarboxamide)-imidazole; 5-Aminoimidazole; Deoxyinosine; Urate-3-ribonucleoside; 5-Ureido-4-imidazole carboxylate; 5-Amino-4-imidazole carboxylate; Acetyl adenylate; Guanosine 3'-phosphate; 2',3'-Cyclic GMP; Imidazolone; 2'-Deoxyinosine 5'-phosphate; P1,P3-Bis(5'-adenosyl) triphosphate; 5'-Benzoylphosphoadenosine; 5'-Butyrylphosphoinosine; 5-Hydroxyisourate; 5-Hydroxy-2-oxo-4-ureido-2,5-dihydro-1H-imidazole-5-carboxylate; 5-Carboxyamino-1-(5-phospho-D-ribosyl)imidazole; N6-Succino-2-amino-2'-deoxyadenylate; dZMP; dZDP; dZTP; 8-Hydroxyadenine; 2,8-Dihydroxyadenine

Name of this pathway: Purine metabolism - Nanorana parkeri (Xizang Plateau frog)
KEGG pathway npr00230
Class: Metabolism > Nucleotide metabolism

Modules complete in this genome:
  De novo purine biosynthesis, PRPP + glutamine => IMP (M00048)
  Adenine ribonucleotide biosynthesis, IMP => ADP,ATP (M00049)
  Guanine ribonucleotide biosynthesis, IMP => GDP,GTP (M00050)
  Deoxyribonucleotide biosynthesis, ADP/GDP/CDP/UDP => dATP/dGTP/dCTP/dUTP (M00053)
  PRPP biosynthesis, ribose-5P => PRPP (M00005)
  Purine degradation, xanthine => urea (M00546)
  Guanine ribonucleotide degradation, GMP => Urate (M00959)
  Adenine ribonucleotide degradation, AMP => Urate (M00958)

Related pathways:
  Pentose phosphate pathway; Arginine biosynthesis; Alanine, aspartate and glutamate metabolism; Glycine, serine and threonine metabolism; Histidine metabolism; Glyoxylate and dicarboxylate metabolism; Thiamine metabolism; Riboflavin metabolism; Folate biosynthesis
